FMN biosynthesis in Neopipo cinnamomea

Class: Cofactor biosynthesis. Proteins placed by automatic annotation (unreviewed entries).

Sub-pathway: FMN from riboflavin (ATP route)
Step 1 of 1: riboflavin kinase (EC 2.7.1.26). Genes: Rfk (NEOCIN_R05552, A0A7K4RDW5)
  riboflavin + ATP = FMN + ADP + H(+) [RHEA:14357]
